Vesicle trafficking > post-Golgi trafficking > vesicle tethering > Golgin-mediated tethering > golgin (GC1)
Helianthus annuus, MapMan bin assignment (PLAZA 5.0)

Identifier: 22.3.4.10.3
Parent bin: Vesicle trafficking > post-Golgi trafficking > vesicle tethering > Golgin-mediated tethering

Genes assigned to this bin (1):
- HanXRQChr12g0358161
